# Cornified envelope formation - Opisthocomus hoazin (hoatzin)
KEGG pathway oha04382
Organism: Opisthocomus hoazin (hoatzin) (Eukaryotes > Animals > Birds > other Neoaves)
Derived from the reference map by orthology, which does not show that the pathway is active here.
Class: Organismal Systems > Development and regeneration

Interactions and regulation (reference wiring, genes placed by orthology)
- Key: -> activation, -| inhibition, => induced expression, =| repressed expression, --- binding, -+- dissociation, ..> indirect effect, -/- lost interaction, ... state change.
- Ultra-long-chain omega-hydroxy fatty acid --- the complex of KRT80 group (KRT80, 104338529 [KRT2], 104338532 [KRT2], 104338537 [KRT2], 104338538 [KRT2], 104338539 [KRT2], 104338540 [KRT2], 104338543 [KRT2], 104338544 [KRT2], 104338545 [KRT2], 104338546 [KRT2], 104338547 [KRT2], 104338548 [KRT2], 104338549 [KRT2], 104338550 [KRT2]) + DSG2/104329156 [DSG4]

Genes
- PKP1 (104337053): plakophilin-1 [K10387]
- PKP2 (104336043): plakophilin-2 [K12642]
- PKP3 (104336360): LOW QUALITY PROTEIN: plakophilin-3 [K28841]
- CLDN1 (104326850): claudin-1 isoform X1 [K06087]
- CLDN16 (104326851): claudin-16 [K06087]
- CLDN14 (104327717): claudin-14 [K06087]
- 104328338: claudin-8-like [K06087]
- 104328357: claudin-8-like [K06087]
- 104328941: claudin-19-like [K06087]
- CLDN2 (104329530): claudin-2 [K06087]
- CLDN20 (104330821): claudin-20 [K06087]
- CLDN12 (104330899): claudin-12 [K06087]
- 104332997: claudin-16-like [K06087]
- CLDN19 (104332998): claudin-19 [K06087]
- 104334125: claudin-22-like [K06087]
- 104334126: LOW QUALITY PROTEIN: claudin-22-like [K06087]
- CLDN11 (104334404): claudin-11 [K06087]
- CLDN18 (104335075): claudin-18 isoform X1 [K06087]
- CLDN10 (104336514): claudin-10 [K06087]
- CLDN34 (104337548): claudin-4 [K06087]
- 104338467: claudin-4-like [K06087]
- TJP1 (104330564): tight junction protein ZO-1 [K05701]
- DSG2 (104329171): desmoglein-2 [K07597]
- 104329156: LOW QUALITY PROTEIN: desmoglein-1-gamma-like [K07599]
- DSP (104326652): desmoplakin [K10381]
- 104338529: LOW QUALITY PROTEIN: keratin, type II cytoskeletal 6A-like [K07605]
- KRT80 (104338531): keratin, type II cytoskeletal 80 [K07605]
- 104338532: keratin, type II cytoskeletal cochleal [K07605]
- 104338537: LOW QUALITY PROTEIN: keratin, type II cytoskeletal 4-like [K07605]
- 104338538: keratin, type II cytoskeletal 5-like [K07605]
- 104338539: keratin, type II cytoskeletal 1-like [K07605]
- 104338540: keratin, type II cytoskeletal 5-like [K07605]
- 104338543: LOW QUALITY PROTEIN: neurofilament medium polypeptide-like [K07605]
- 104338544: keratin, type II cytoskeletal 4-like [K07605]
- 104338545: keratin, type II cytoskeletal 3-like [K07605]
- 104338546: keratin, type II cytoskeletal 5-like [K07605]
- 104338547: keratin, type II cytoskeletal 5-like [K07605]
- 104338548: keratin, type II cytoskeletal 6A-like [K07605]
- 104338549: LOW QUALITY PROTEIN: keratin, type II cytoskeletal cochleal-like [K07605]
- 104338550: keratin, type II cuticular Hb4-like [K07605]
- 104330940: keratin, type I cytoskeletal 12-like isoform X1 [K07604]
- KRT20 (104330941): keratin, type I cytoskeletal 20 isoform X1 [K07604]
- KRT23 (104330942): LOW QUALITY PROTEIN: keratin, type I cytoskeletal 23 [K07604]
- 104330943: keratin, type I cytoskeletal 19-like [K07604]
- 104330944: keratin, type I cytoskeletal 15-like [K07604]
- 104330946: keratin, type I cytoskeletal 16-like [K07604]
- 104336131: keratin, type I cytoskeletal 19-like [K07604]
- 104336132: keratin, type I cytoskeletal 19-like [K07604]
- 104336134: keratin, type I cytoskeletal 15-like [K07604]
- 104336135: keratin, type I cytoskeletal 10-like [K07604]
- 104336136: keratin, type I cytoskeletal 14-like [K07604]
- 104336137: keratin, type I cytoskeletal 13-like [K07604]
- DST (104336499): dystonin [K10382]
- COL17A1 (104336269): LOW QUALITY PROTEIN: collagen alpha-1(XVII) chain [K07603]
- ITGA6 (104328971): integrin alpha-6 [K06485]
- ITGB4 (104337266): integrin beta-4 [K06525]
- LAMA5 (104328883): LOW QUALITY PROTEIN: laminin subunit alpha-5 [K06240]
- LAMA3 (104330693): LOW QUALITY PROTEIN: laminin subunit alpha-3 [K06240]
- LAMB3 (104333166): LOW QUALITY PROTEIN: laminin subunit beta-3 [K06244]
- LAMC2 (104334019): laminin subunit gamma-2 [K06246]
- COL4A1 (104328470): collagen alpha-1(IV) chain [K06237]
- COL4A2 (104328471): LOW QUALITY PROTEIN: collagen alpha-2(IV) chain [K06237]
- COL4A3 (104337995): collagen alpha-3(IV) chain [K06237]
- COL4A4 (104337996): LOW QUALITY PROTEIN: collagen alpha-4(IV) chain [K06237]
- COL4A5 (104339081): collagen alpha-5(IV) chain [K06237]
- COL4A6 (104339106): collagen alpha-6(IV) chain [K06237]
- EVPL (104337261): envoplakin [K10383]
- PPL (104336113): periplakin [K10386]
- KAZN (104332933): kazrin [K28344]
- 104338565: protein-glutamine gamma-glutamyltransferase 5-like [K05622; EC 2.3.2.13]
- 104332912: trichohyalin-like [K18626]
- 104333286: protein-glutamine gamma-glutamyltransferase E-like [K05620; EC 2.3.2.13]
- 104326413: protein S100-A4-like [K23761]
- 104326414: protein S100-A4-like [K23761]
- 104326415: protein S100-A12-like [K21128]
- 104326419: protein MRP-126-like [K21128]
- S100A11 (104332913): protein S100-A11 [K23765]
- S100A14 (104326418): protein S100-A14-like [K23767]
- ELOVL1 (104338814): elongation of very long chain fatty acids protein 1 isoform X1 [K10247; EC 2.3.1.199]
- ELOVL4 (104330427): elongation of very long chain fatty acids protein 4 [K10249; EC 2.3.1.199]
- 104333015: elongation of very long chain fatty acids protein 4-like [K10249; EC 2.3.1.199]
- CYP4F22 (104334150): leukotriene-B(4) omega-hydroxylase 2-like [K17731; EC 1.14.14.177]
- SLC27A4 (104329453): LOW QUALITY PROTEIN: long-chain fatty acid transport protein 4 [K08745; EC 6.2.1.-]
- SPTLC3 (104329123): serine palmitoyltransferase 3 [K00654; EC 2.3.1.50]
- SPTLC2 (104333765): serine palmitoyltransferase 2 [K00654; EC 2.3.1.50]
- SPTLC1 (104339469): serine palmitoyltransferase 1 [K00654; EC 2.3.1.50]
- KDSR (104331221): 3-ketodihydrosphingosine reductase [K04708; EC 1.1.1.102]
- CERS3 (104339289): ceramide synthase 3 [K24622; EC 2.3.1.297, 2.3.1.298]
- PNPLA1 (104328255): patatin-like phospholipase domain-containing protein 1 [K16813; EC 2.3.1.296]
- ABHD5 (104332661): 1-acylglycerol-3-phosphate O-acyltransferase ABHD5 [K13699; EC 2.3.1.51]
- UGCG (104335469): ceramide glucosyltransferase [K00720; EC 2.4.1.80]
- ABCA12 (104327800): ATP-binding cassette sub-family [K05646]
- TMEM79 (104332896): transmembrane protein 79 [K28333]
- EPHX2 (104336687): bifunctional epoxide hydrolase 2 [K08726; EC 3.3.2.10, 3.1.3.76]
- GBA2 (104338635): non-lysosomal glucosylceramidase [K17108; EC 3.2.1.45]
- PPP2CB (104330287): serine/threonine-protein phosphatase 2A catalytic subunit beta isoform [K04382; EC 3.1.3.16]
- PPP2CA (104338054): serine/threonine-protein phosphatase 2A catalytic subunit alpha isoform [K04382; EC 3.1.3.16]
- PPP2R2D (104326826): serine/threonine-protein phosphatase 2A 55 kDa regulatory subunit [K04354]
- PPP2R2B (104327531): serine/threonine-protein phosphatase 2A 55 kDa regulatory subunit [K04354]
- PPP2R2C (104331076): protein phosphatase 2, regulatory subunit B, gamma isoform X1 [K04354]
- PPP2R2A (104335155): serine/threonine-protein phosphatase 2A 55 kDa regulatory subunit [K04354]
- PPP2R3B (104326376): serine/threonine-protein phosphatase 2A regulatory subunit B'' subunit beta isoform X1 [K11583]
- PPP2R3A (104335082): serine/threonine-protein phosphatase 2A regulatory subunit B'' subunit alpha [K11583]
- PPP2R3C (104338121): serine/threonine-protein phosphatase 2A regulatory subunit B'' subunit gamma [K11583]
- PPP2R5A (104327878): serine/threonine-protein phosphatase 2A 56 kDa regulatory subunit alpha isoform [K11584]
- PPP2R5E (104330063): serine/threonine-protein phosphatase 2A 56 kDa regulatory subunit epsilon isoform isoform X1 [K11584]
- PPP2R5C (104331518): serine/threonine-protein phosphatase 2A 56 kDa regulatory subunit gamma isoform isoform X1 [K11584]
- PPP2R5D (104334339): serine/threonine-protein phosphatase 2A 56 kDa regulatory subunit delta isoform [K11584]
- FURIN (104329909): furin [K01349; EC 3.4.21.75]
- PCSK6 (104339308): LOW QUALITY PROTEIN: proprotein convertase subtilisin/kexin type 6 [K08672; EC 3.4.21.-]
- ST14 (104327937): suppressor of tumorigenicity 14 protein [K08670; EC 3.4.21.109]
- 104335984: protein-arginine deiminase type-3-like [K01481; EC 3.5.3.15]
- 104335985: protein-arginine deiminase type-1-like [K01481; EC 3.5.3.15]
- 104335986: protein-arginine deiminase type-2-like [K01481; EC 3.5.3.15]
- CAPN11 (104329293): calpain-11 [K01367; EC 3.4.22.52]
- BLMH (104327171): bleomycin hydrolase [K01372; EC 3.4.22.40]
- HAL (104334478): histidine ammonia-lyase isoform X1 [K01745; EC 4.3.1.3]
